MapMan bin: RNA biosynthesis > transcriptional regulation > AP2/ERF  transcription factor superfamily > transcription factor (AP2-RAV)
Species: Zostera marina
Database: MapMan bin assignment (PLAZA 5.0)
Identifier: 15.5.7.5
Parent bin: RNA biosynthesis > transcriptional regulation > AP2/ERF  transcription factor superfamily

Genes assigned to this bin (3):
- Zosma03g01340
- Zosma04g19100
- Zosma06g17950
